A KEGG organism pathway
Organism: Vulcanimicrobium alpinum (Prokaryotes > Bacteria > Vulcanimicrobiota > Vulcanimicrobium)
Genes are placed on KEGG's reference pathway by orthology. The organism may not use every step.

## Genes
  secY (WPS_20310): protein translocase subunit SecY [K03076]
  WPS_14760: hypothetical protein [K03073]
  secD (WPS_28320): protein translocase subunit SecD [K03072]
  WPS_28310: hypothetical protein [K03074]
  WPS_35740: sporulation protein [K03217]
  WPS_07820: protein translocase subunit SecA [K03070; EC 7.4.2.8]
  WPS_19280: signal recognition particle protein [K03106; EC 3.6.5.4]
  ftsY (WPS_13030): signal recognition particle receptor FtsY [K03110]
  WPS_01970: hypothetical protein [K03116]
  WPS_06040: hypothetical protein [K03117]
  tatC (WPS_01960): Sec-independent protein translocase protein TatC [K03118]
  WPS_05970: signal peptidase I [K03100; EC 3.4.21.89]
  WPS_05980: signal peptidase I [K03100; EC 3.4.21.89]
  lspA (WPS_29990): lipoprotein signal peptidase [K03101; EC 3.4.23.36]

This pathway is Protein export - Vulcanimicrobium alpinum.
KEGG pathway vab03060
Class: Genetic Information Processing > Folding, sorting and degradation
